One subsystem of EMBL GEMs Fictibacillus macauensis ZFHKF 1, a genome-scale metabolic model of Fictibacillus macauensis ZFHKF 1: 5 reactions and 4 genes.
The model file names no subsystems; reactions are grouped by the subsystem or pathway that their identifiers have in BiGG, VMH, KEGG or MetaCyc, so a group may be only a fragment of its pathway.

1. 4 amino 5 hydroxymethyl 2 methylpyrimidine synthetase
   5-amino-1-(5-phospho-D-ribosyl)imidazole + H2O → 4-Amino-5-hydroxymethyl-2-methylpyrimidine + Glycolaldehyde + 0.5 O2 + Phosphate  (cytosol)
   Genes: WP_007201616.1

2. Biotin synthase, EC 2.8.1.6
   Dethiobiotin + 2 Sulfur → Biotin + H+ + Hydrogen sulfide  (cytosol)
   Genes: WP_007202422.1

3. Uroporphyrinogen methyltransferase, EC 2.1.1.107
   2 S-Adenosyl-L-methionine + Uroporphyrinogen III → 2 S-Adenosyl-L-homocysteine + 2 H+ + Dihydrosirohydrochlorin  (cytosol)
   Genes: WP_007201262.1

4. Sirohydrochlorin dehydrogenase  NAD, EC 1.3.1.76
   Nicotinamide adenine dinucleotide + Dihydrosirohydrochlorin → H+ + Nicotinamide adenine dinucleotide - reduced + Sirohydrochlorin  (cytosol)

5. Sirohydrochlorin ferrochetalase, EC 4.99.1.4
   Fe2+ + Sirohydrochlorin → 2 H+ + Siroheme  (cytosol)
   Genes: WP_007201273.1

Subsystem: Coenzymes and prosthetic groups